Nucleotides and nucleic acids in Pseudaminobacter salicylatoxidans KCT001
Subsystem of EMBL GEMs Pseudaminobacter salicylatoxidans KCT001, a genome-scale metabolic model of Pseudaminobacter salicylatoxidans KCT001. It holds 6 reactions and 3 genes.
The model file names no subsystems; reactions are grouped by the subsystem or pathway that their identifiers have in BiGG, VMH, KEGG or MetaCyc, so a group may be only a fragment of its pathway.

reaction | equation | compartment | EC | gene rule | PMID
3  nucleotidase  3  AMP | H2O + 3'-AMP => Adenosine + Phosphate | cytosol | 3.1.3.6 | WP_019170417.1 | -
3  nucleotidase  3  UMP | H2O + 3'-UMP => Phosphate + Uridine | cytosol | 3.1.3.6 | WP_019170417.1 | -
3  nucleotidase  3  cMP | H2O + 3'-cmp => Cytidine + Phosphate | cytosol | 3.1.3.6 | WP_019170417.1 | -
3  nucleotidase  guanosine 3  phosphate | H2O + 3'-GMP => Guanosine + Phosphate | cytosol | 3.1.3.6 | WP_019170417.1 | -
Phosphoribosylaminoimidazole synthetase | ATP + 2-(Formamido)-N1-(5-phospho-D-ribosyl)acetamidine => ADP + 5-amino-1-(5-phospho-D-ribosyl)imidazole + H+ + Phosphate | cytosol | 6.3.3.1 | WP_019170514.1 | -
Uricase | 2 H2O + O2 + Urate => Allantoin + CO2 + Hydrogen peroxide | cytosol | 1.7.3.3 | WP_019171633.1 | -